Organism: Solanum tuberosum
Source: MapMan bin assignment (PLAZA 5.0)

Factor (1):
- LOC102590034 (putative RNA polymerase II subunit B1 CTD phosphatase RPAP2 homolog)

Factor (1):
- LOC102589848 (GPN-loop GTPase 1)

Factor (1):
LOC102588819

Factor (1):
LOC102594964

MapMan bin: RNA biosynthesis > RNA polymerase II-dependent transcription > RNA polymerase-II assembly and nuclear import
Identifier: 15.3.1
Parent bin: RNA biosynthesis > RNA polymerase II-dependent transcription
Child terms with annotated genes: RNA biosynthesis > RNA polymerase II-dependent transcription > RNA polymerase-II assembly and nuclear import > nuclear import factor (RIMA) (1); RNA biosynthesis > RNA polymerase II-dependent transcription > RNA polymerase-II assembly and nuclear import > nuclear import factor (GPN1/QQT2) (1); RNA biosynthesis > RNA polymerase II-dependent transcription > RNA polymerase-II assembly and nuclear import > nuclear import factor (GPN2/QQT1) (1); RNA biosynthesis > RNA polymerase II-dependent transcription > RNA polymerase-II assembly and nuclear import > nuclear import factor (GPN3) (1)
